Organism: Urbifossiella limnaea ETA A1, genome GCF_007747215.1 (Planctomycetota); 1 of 1 orthologous groups of one pathway present.

- Eda, 2-keto-3-deoxy-6-phosphogluconate aldolase (COG0800; EC 4.1.2.14): ETAA1_RS07735 (WP_145235941.1, 218 aa)
  2-dehydro-3-deoxy-6-phospho-D-gluconate = D-glyceraldehyde 3-phosphate + pyruvate

Pathway or system: Entner-Doudoroff pathway.
